L-cysteine biosynthesis in Parerythrobacter jejuensis

Class: Amino-acid biosynthesis. Proteins placed by automatic annotation (unreviewed entries).

Sub-pathway: L-cysteine from L-serine
Step 2 of 2: cysteine synthase (EC 2.5.1.47). Genes: cysK (GRI94_10895, A0A845ARW0)
  O-acetyl-L-serine + hydrogen sulfide = L-cysteine + acetate [RHEA:14829]
